Organism: Mus musculus (translated from human by orthology)
Evidence: text mining, prediction, high-throughput screens or automatic expansion of pathway diagrams; not curated as such by hand

Text-mined or predicted regulation:
1. Transcription factors without a cited paper, each regulates transcription of [this gene product]: Cebpa, Ctcf, E2f4, Ets1, Fos, Foxa1, Gata2, Gata3, Hnf4a, Prdm14, Sox2, Stat1, Tfap2c [PAZAR, DoRothEA confidence D]; E2f1 [PAZAR, ReMap, DoRothEA confidence B]; Gabpa [ENCODE-proximal]; Mxi1, Six5, Stat5b [ReMap, DoRothEA confidence D]; Myc [RegNetwork, TRED, DoRothEA confidence D]; Nrf1 [JASPAR, ReMap, DoRothEA confidence C]; Sox9 [ARACNe-GTEx, ReMap, DoRothEA confidence C]

Target: Serp1
Identifier: Q9Z1W5
Protein name: Stress-associated endoplasmic reticulum protein 1